Pathway: Arginine and proline metabolism - Vescimonas coprocola
KEGG pathway vcop00330
Organism: Vescimonas coprocola (Prokaryotes > Bacteria > Clostridia > Vescimonas)
Derived from the reference map by orthology, which does not show that the pathway is active here.
Class: Metabolism > Amino acid metabolism

## Proline biosynthesis, glutamate => proline (module M00015, complete in this genome)
Step 1: L-Glutamate => L-Glutamyl 5-phosphate. ATP + L-Glutamate <=> ADP + L-Glutamyl 5-phosphate (R00239, EC 2.7.2.11). Catalysed by glutamate 5-kinase: proB (MM50RIKEN_01010).
Step 2: L-Glutamyl 5-phosphate => L-Glutamate 5-semialdehyde. L-Glutamate 5-semialdehyde + Orthophosphate + NADP+ <=> L-Glutamyl 5-phosphate + NADPH + H+ (R03313, EC 1.2.1.41). Catalysed by glutamate-5-semialdehyde dehydrogenase: proA (MM50RIKEN_01020).
Step 3: L-Glutamate 5-semialdehyde <=> (S)-1-Pyrroline-5-carboxylate. L-Glutamate 5-semialdehyde <=> (S)-1-Pyrroline-5-carboxylate + H2O (R03314). Non-enzymatic.
Step 4: (S)-1-Pyrroline-5-carboxylate <=> L-Proline. L-Proline + NADP+ <=> (S)-1-Pyrroline-5-carboxylate + NADPH + H+ (R01251, EC 1.5.1.2). Catalysed by pyrroline-5-carboxylate reductase: proC (MM50RIKEN_05190).

## Further reactions
- (S)-1-Pyrroline-5-carboxylate <=> L-Proline. L-Proline + NAD+ <=> (S)-1-Pyrroline-5-carboxylate + NADH + H+ (R01248, EC 1.5.1.2). Catalysed by pyrroline-5-carboxylate reductase: proC.
- Agmatine => N-Carbamoylputrescine. Agmatine + H2O <=> N-Carbamoylputrescine + Ammonia (R01416, EC 3.5.3.12). Catalysed by agmatine deiminase: aguA (MM50RIKEN_21540).
- L-1-Pyrroline-3-hydroxy-5-carboxylate => Hydroxyproline. Hydroxyproline + NAD+ <=> L-1-Pyrroline-3-hydroxy-5-carboxylate + NADH + H+ (R03291, EC 1.5.1.2). Catalysed by pyrroline-5-carboxylate reductase: proC.
- L-1-Pyrroline-3-hydroxy-5-carboxylate => Hydroxyproline. Hydroxyproline + NADP+ <=> L-1-Pyrroline-3-hydroxy-5-carboxylate + NADPH + H+ (R03293, EC 1.5.1.2). Catalysed by pyrroline-5-carboxylate reductase: proC.
- L-erythro-4-Hydroxyglutamate => (4R)-4-Hydroxy-2-oxoglutarate. L-erythro-4-Hydroxyglutamate + 2-Oxoglutarate <=> (4R)-4-Hydroxy-2-oxoglutarate + L-Glutamate (R05052, EC 2.6.1.1). Catalysed by aspartate aminotransferase: aspB_2 (MM50RIKEN_20870); aspartate aminotransferase: MM50RIKEN_11090.
- L-Proline <=> D-Proline (R01255, EC 5.1.1.4). Catalysed by proline racemase: MM50RIKEN_24340.

## Modules complete in this genome
- Proline biosynthesis, glutamate => proline (M00015)
